Organism: Reinekea marinisedimentorum. Proteins placed by automatic annotation (unreviewed entries).

Sub-pathway: menaquinol from 1,4-dihydroxy-2-naphthoate
Step 1 of 2: 1,4-dihydroxy-2-naphthoate polyprenyltransferase (EC 2.5.1.74). Genes: menA (BCF53_11470, A0A4R3I2L7)
  an all-trans-polyprenyl diphosphate + 1,4-dihydroxy-2-naphthoate + H(+) = a 2-demethylmenaquinol + CO2 + diphosphate [RHEA:26478]
Step 2 of 2: demethylmenaquinone methyltransferase (EC 2.1.1.163); 2-methoxy-6-polyprenyl-1,4-benzoquinol methylase (EC 2.1.1.201). Genes: ubiE (BCF53_101105, A0A4R3IFK8)
  a 2-demethylmenaquinol + S-adenosyl-L-methionine = a menaquinol + S-adenosyl-L-homocysteine + H(+) [RHEA:42640]
  a 2-methoxy-6-(all-trans-polyprenyl)benzene-1,4-diol + S-adenosyl-L-methionine = a 5-methoxy-2-methyl-3-(all-trans-polyprenyl)benzene-1,4-diol + S-adenosyl-L-homocysteine + H(+) [RHEA:28286]

Not placed at a step:
Member: 2-succinyl-5-enolpyruvyl-6-hydroxy-3-cyclohexene-1-carboxylic-acid synthase (EC 2.2.1.9). Genes: menD (BCF53_11210, A0A4R3I4N7)
  isochorismate + 2-oxoglutarate + H(+) = 5-enolpyruvoyl-6-hydroxy-2-succinyl-cyclohex-3-ene-1-carboxylate + CO2 [RHEA:25593]
Member: 1,4-dihydroxy-2-naphthoyl-CoA synthase (EC 4.1.3.36). Genes: menB (BCF53_11212, A0A4R3I1V7)
  2-succinylbenzoyl-CoA + H(+) = 1,4-dihydroxy-2-naphthoyl-CoA + H2O [RHEA:26562]

Pathway: menaquinone biosynthesis (quinol/quinone metabolism) in Reinekea marinisedimentorum.
